One subsystem of AGORA2 Herbaspirillum huttiense AU6965 10 3, a genome-scale metabolic model of Herbaspirillum huttiense AU6965 10 3, version 2.01: 8 reactions and 13 genes.
Reactions are grouped by the subsystem they have in other AGORA2 strains.

reaction | equation | compartment | EC | gene rule | PMID
galactonate dehydratase | D-Galactonate → 2-Dehydro-3-deoxy-D-galactonate + H2O | cytoplasm | 4.2.1.6 | Herbaspirillum_huttiense_AU6965_10_3__.RAST.CDS.3863 | -
2-dehydro-3-deoxygalactonokinase | 2-Dehydro-3-deoxy-D-galactonate + ATP → 2-Dehydro-3-deoxy-D-galactonate 6-phosphate + ADP + H+ | cytoplasm | 2.7.1.58 | Herbaspirillum_huttiense_AU6965_10_3__.RAST.CDS.3861 | -
2-dehydro-3-deoxy-6-phosphogalactonate aldolase | 2-Dehydro-3-deoxy-D-galactonate 6-phosphate ⇌ Glyceraldehyde 3-phosphate + Pyruvate | cytoplasm | 4.1.2.21 | Herbaspirillum_huttiense_AU6965_10_3__.RAST.CDS.3862 | -
b-galactosidase | H2O + Lactose → D-Galactose + D-glucose | cytoplasm | 3.2.1.23 | Herbaspirillum_huttiense_AU6965_10_3__.RAST.CDS.3102 | -
Galactokinase | ATP + D-Galactose → ADP + D-galactopyranose 1-phosphate + H+ | cytoplasm | 2.7.1.6 | - | -
UDPglucose-Hexose-1-Phosphate Uridylyltransferase | D-galactopyranose 1-phosphate + UDPglucose ⇌ D-Glucose 1-phosphate + UDP-D-galactose(2-) | cytoplasm | 2.7.7.12 | - | -
UTP-Glucose-1-Phosphate Uridylyltransferase | D-Glucose 1-phosphate + H+ + UTP ⇌ Diphosphate + UDPglucose | cytoplasm | 2.7.7.9 | Herbaspirillum_huttiense_AU6965_10_3__.RAST.CDS.2115 or Herbaspirillum_huttiense_AU6965_10_3__.RAST.CDS.1104 | -
UDPglucose 4-Epimerase | UDPglucose ⇌ UDP-D-galactose(2-) | cytoplasm | 5.1.3.2 | Herbaspirillum_huttiense_AU6965_10_3__.RAST.CDS.1731 or Herbaspirillum_huttiense_AU6965_10_3__.RAST.CDS.940 or Herbaspirillum_huttiense_AU6965_10_3__.RAST.CDS.948 or Herbaspirillum_huttiense_AU6965_10_3__.RAST.CDS.2865 or Herbaspirillum_huttiense_AU6965_10_3__.RAST.CDS.1446 or Herbaspirillum_huttiense_AU6965_10_3__.RAST.CDS.1722 or Herbaspirillum_huttiense_AU6965_10_3__.RAST.CDS.2847 | -

Genes: Herbaspirillum_huttiense_AU6965_10_3__.RAST.CDS.3861, Herbaspirillum_huttiense_AU6965_10_3__.RAST.CDS.3862, Herbaspirillum_huttiense_AU6965_10_3__.RAST.CDS.3863, Herbaspirillum_huttiense_AU6965_10_3__.RAST.CDS.2115, Herbaspirillum_huttiense_AU6965_10_3__.RAST.CDS.1104, Herbaspirillum_huttiense_AU6965_10_3__.RAST.CDS.3102, Herbaspirillum_huttiense_AU6965_10_3__.RAST.CDS.1731, Herbaspirillum_huttiense_AU6965_10_3__.RAST.CDS.940, Herbaspirillum_huttiense_AU6965_10_3__.RAST.CDS.948, Herbaspirillum_huttiense_AU6965_10_3__.RAST.CDS.2865, Herbaspirillum_huttiense_AU6965_10_3__.RAST.CDS.1446, Herbaspirillum_huttiense_AU6965_10_3__.RAST.CDS.1722, Herbaspirillum_huttiense_AU6965_10_3__.RAST.CDS.2847

Subsystem: Galactose metabolism